DNA damage response > nonhomologous end-joining (NHEJ) repair
Dioscorea dumetorum, MapMan bin assignment (PLAZA 5.0)

Identifier: 14.4
Parent bin: DNA damage response
Child terms with annotated genes: DNA damage response > nonhomologous end-joining (NHEJ) repair > Ku70-Ku80 helicase complex (3); DNA damage response > nonhomologous end-joining (NHEJ) repair > KU-helicase-associated DNA exonuclease (WEX) (2); DNA damage response > nonhomologous end-joining (NHEJ) repair > LIG4-XRCC4 ligase complex (6); DNA damage response > nonhomologous end-joining (NHEJ) repair > DNA ligase (LIG6) (2)

DNA damage response > nonhomologous end-joining (NHEJ) repair > Ku70-Ku80 helicase complex (3):
DDU002G0457, DDU404G0009, DDU693G0171

DNA damage response > nonhomologous end-joining (NHEJ) repair > KU-helicase-associated DNA exonuclease (WEX) (2):
DDU653G0013 DDU407G0311

DNA damage response > nonhomologous end-joining (NHEJ) repair > LIG4-XRCC4 ligase complex (6):
- DDU211G0016
- DDU213G0005
- DDU274G0622
- DDU424G0017
- DDU427G0022
- DDU908G0004

DNA damage response > nonhomologous end-joining (NHEJ) repair > DNA ligase (LIG6) (2):
DDU613G0008 DDU358G0003
